Mismatch repair - Myotis davidii (David's myotis)
KEGG pathway myd03430
Organism: Myotis davidii (David's myotis) (Eukaryotes > Animals > Mammals > Chiroptera)
Genes are placed on KEGG's reference pathway by orthology. The organism may not use every step.
Class: Genetic Information Processing > Replication and repair

Genes
POLD1 (102772389): DNA polymerase delta 1, catalytic subunit [K02327; EC 2.7.7.7]
POLD2 (102752198): DNA polymerase delta 2, accessory subunit [K02328]
SSBP1 (102771034): single stranded DNA binding protein 1 [K03111]
POLD3 (102758635): DNA polymerase delta 3, accessory subunit [K03504]
POLD4 (102767806): DNA polymerase delta 4, accessory subunit [K03505]
PCNA (102771035): proliferating cell nuclear antigen [K04802]
RPA1 (102762180): replication protein A1 [K07466]
MLH1 (102761013): mutL homolog 1 [K08734]
MSH2 (102756016): mutS homolog 2 [K08735]
MSH3 (102760014): mutS homolog 3 [K08736]
MSH6 (102755448): mutS homolog 6 [K08737]
MLH3 (102761866): mutL homolog 3 [K08739]
RPA2 (102774538): replication protein A2 [K10739]
RPA3 (102755072): replication protein A3 [K10740]
RPA4 (102754474): replication protein A4 [K10741]
EXO1 (102774953): exonuclease 1 [K10746; EC 3.1.-.-]
LIG1 (102763533): DNA ligase 1 [K10747; EC 6.5.1.1, 6.5.1.6, 6.5.1.7]
RFC1 (102773039): replication factor C subunit 1 [K10754]
RFC4 (102752958): replication factor C subunit 4 [K10755]
RFC2 (102758777): replication factor C subunit 2 [K10755]
RFC3 (102760177): replication factor C subunit 3 [K10756]
RFC5 (102764683): replication factor C subunit 5 [K10756]
PMS2 (102768157): PMS1 homolog 2, mismatch repair system component [K10858]
